# Xylene degradation - Deinococcus radiodurans
KEGG pathway dra00622
Organism: Deinococcus radiodurans (Prokaryotes > Bacteria > Deinococcota > Deinococcus)
Derived from the reference map by orthology, which does not show that the pathway is active here.
Class: Metabolism > Xenobiotics biodegradation and metabolism

Reactions:
  4-Methylcatechol => 2-Hydroxy-5-methyl-cis,cis-muconic semialdehyde. 4-Methylcatechol + Oxygen <=> 2-Hydroxy-5-methyl-cis,cis-muconic semialdehyde (R05295, EC 1.13.11.2). Catalysed by catechol 2,3-dioxygenase: DR_1764.
  2,3-Dihydroxytoluene => 2-Hydroxy-6-keto-2,4-heptadienoate. 2,3-Dihydroxytoluene + Oxygen <=> 2-Hydroxy-6-keto-2,4-heptadienoate (R04089, EC 1.13.11.2). Catalysed by catechol 2,3-dioxygenase: DR_1764.

Compounds on the reference map, across all species:
Pyruvate; Acetyl-CoA; Acetaldehyde; Propanoyl-CoA; Propanal; 2-Hydroxy-2,4-pentadienoate; Toluate; 2,3-Dihydroxytoluene; 4-Hydroxy-2-oxopentanoate; 2-Hydroxy-6-keto-2,4-heptadienoate; p-Cymene; p-Cumic alcohol; 4-Isopropylbenzaldehyde; p-Cumate; cis-2,3-Dihydroxy-2,3-dihydro-p-cumate; 2,3-Dihydroxy-p-cumate; 2-Hydroxy-3-carboxy-6-oxo-7-methylocta-2,4-dienoate; 2-Hydroxy-6-oxo-7-methylocta-2,4-dienoate; 1,6-Dihydroxy-5-methylcyclohexa-2,4-dienecarboxylate; cis-1,2-Dihydroxy-4-methylcyclohexa-3,5-diene-1-carboxylate; 4-Methylcatechol; 1,2-Dihydroxy-6-methylcyclohexa-3,5-dienecarboxylate; p-Xylene; 4-Methylbenzyl alcohol; p-Tolualdehyde; 2-Hydroxy-5-methyl-cis,cis-muconic semialdehyde; 4-Hydroxy-2-oxohexanoic acid; m-Xylene; 3-Methylbenzaldehyde; m-Methylbenzoate; o-Xylene; 2-Methylbenzyl alcohol; 2-Methylbenzaldehyde; o-Toluate; 3-Methylbenzyl alcohol; 2-Hydroxy-5-methyl-cis,cis-muconate; 2-Oxo-5-methyl-cis-muconate; 2-Hydroxy-cis-hex-2,4-dienoate

Related pathways:
  Glycolysis / Gluconeogenesis; Citrate cycle (TCA cycle); Propanoate metabolism
